Organism: Carpinus fangiana
Source: MapMan bin assignment (PLAZA 5.0)

Genes assigned to this bin (1):
- Cfa017259

MapMan bin: Phytohormone action > brassinosteroid > biosynthesis > steroid 5-alpha-reductase (DET2)
Identifier: 11.3.1.3
Parent bin: Phytohormone action > brassinosteroid > biosynthesis
